Organism: Mycobacterium nonchromogenicum. Proteins placed by automatic annotation (unreviewed entries).

Sub-pathway: UMP from uracil
Step 1 of 1: uracil phosphoribosyltransferase (EC 2.4.2.9). Genes: upp (AWC18_05280, A0A1X1ZIG4)
  UMP + diphosphate = 5-phospho-alpha-D-ribose 1-diphosphate + uracil [RHEA:13017]

Pathway: UMP biosynthesis via salvage pathway (pyrimidine metabolism) in Mycobacterium nonchromogenicum.
